Coenzyme metabolism > phylloquinone biosynthesis > isochorismate synthase (ICS)
Phyllostachys edulis, MapMan bin assignment (PLAZA 5.0)

Identifier: 7.14.2
Parent bin: Coenzyme metabolism > phylloquinone biosynthesis

Genes assigned to this bin (3):
- PH02Gene27719
- PH02Gene49619
- PH02Gene46579
